A KEGG organism pathway
Organism: Brachybacterium faecium (Prokaryotes > Bacteria > Actinomycetota > Brachybacterium)
Genes are placed on KEGG's reference pathway by orthology. The organism may not use every step.

Reactions
* Malonyl-[acp] methyl ester => 3-Ketoglutaryl-[acp] methyl ester. Malonyl-[acp] methyl ester + Malonyl-[acyl-carrier protein] <=> 3-Ketoglutaryl-[acp] methyl ester + CO2 + Acyl-carrier protein (R10115, EC 2.3.1.179). Catalysed by 3-oxoacyl-[acyl-carrier-protein] synthase II: Bfae_16770.
* 3-Ketoglutaryl-[acp] methyl ester => 3-Hydroxyglutaryl-[acp] methyl ester. 3-Ketoglutaryl-[acp] methyl ester + NADPH + H+ <=> 3-Hydroxyglutaryl-[acp] methyl ester + NADP+ (R10116, EC 1.1.1.100). Catalysed by 3-oxoacyl-[acyl-carrier protein] reductase: Bfae_15900, Bfae_01770, Bfae_30660, Bfae_23470, Bfae_26420, Bfae_20000.
* Glutaryl-[acp] methyl ester => 3-Ketopimeloyl-[acp] methyl ester. Glutaryl-[acp] methyl ester + Malonyl-[acyl-carrier protein] <=> 3-Ketopimeloyl-[acp] methyl ester + CO2 + Acyl-carrier protein (R10119, EC 2.3.1.179). Catalysed by 3-oxoacyl-[acyl-carrier-protein] synthase II: Bfae_16770.
* 3-Ketopimeloyl-[acp] methyl ester => 3-Hydroxypimeloyl-[acp] methyl ester. 3-Ketopimeloyl-[acp] methyl ester + NADPH + H+ <=> 3-Hydroxypimeloyl-[acp] methyl ester + NADP+ (R10120, EC 1.1.1.100). Catalysed by 3-oxoacyl-[acyl-carrier protein] reductase: Bfae_15900, Bfae_01770, Bfae_30660, Bfae_23470, Bfae_26420, Bfae_20000.
* Biotin => Biotinyl-5'-AMP. ATP + Biotin <=> Diphosphate + Biotinyl-5'-AMP (R01074, EC 6.3.4.15). Catalysed by BirA family transcriptional regulator, biotin operon repressor / biotin---[acetyl-CoA-carboxylase] ligase: Bfae_21110.
* Biotinyl-5'-AMP => Holo-[carboxylase]. Biotinyl-5'-AMP + Apo-[carboxylase] <=> AMP + Holo-[carboxylase] (R05145, EC 6.3.4.15). Catalysed by BirA family transcriptional regulator, biotin operon repressor / biotin---[acetyl-CoA-carboxylase] ligase: Bfae_21110.

Name of this pathway: Biotin metabolism - Brachybacterium faecium
KEGG pathway bfa00780
Class: Metabolism > Metabolism of cofactors and vitamins

Biotin (vitamin H or vitamin B7) is the essential cofactor of biotin-dependent carboxylases, such as pyruvate carboxylase and acetyl-CoA carboxylase. Mammals cannot synthesize biotin, while in bacteria, fungi, and plants it is synthesized from pimelate thioester through different pathways. In E. coli and many organisms, pimelate thioester is derived from malonyl-ACP. The pathway starts with the methylation to malonyl-ACP methyl ester, followed by the fatty acid chain elongation cycle to form pimeloyl-ACP methyl ester, which is then demethylated to form pimeloyl-ACP. Pimeloyl-ACP is converted to biotin through the final four steps in the biotin bicyclic ring assembly, which are conserved among biotin-producing organisms. In B. subtilis, biotin is derived from pimeloyl-ACP formed by oxidative cleavage of long-chain acyl-ACPs. Some bacteria synthesize biotin from pimeloyl-CoA derived from pimelate. Biotin is covalently attached to biotin-dependent carboxylase by biotin protein ligase, also known as holocarboxylase synthase in mammals, to form an active holocarboxylase. After degradation of the biotinylated carboxylase into biocytin, it is further degraded by biotinidase to release free biotin, which is recycled in holocarboxylase synthesis. Biotin is catabolized by beta-oxidation of the valeric acid side chain or oxidation of sulfur in the heterocyclic ring.
